Gut microbiome atlas model msp_1249: Purine metabolism
Organism: unclassified Prevotella (metagenomic species pangenome msp_1249)
59 reactions.
The model file names no subsystems; reactions are grouped by the subsystem or pathway that their identifiers have in BiGG, VMH, KEGG or MetaCyc, so a group may be only a fragment of its pathway.

1. ATP phosphohydrolase (protein-secreting), EC 3.6.1.3, 3.6.1.5, 3.6.1.8, 3.6.1.15, 3.6.3.1, 3.6.3.2, 3.6.3.3, 3.6.3.4, 3.6.3.5, 3.6.3.6, 3.6.3.7, 3.6.3.8, 3.6.3.9, 3.6.3.10, 3.6.3.11, 3.6.3.12, 3.6.3.14, 3.6.3.15, 3.6.3.16, 3.6.3.17, 3.6.3.18, 3.6.3.19, 3.6.3.20, 3.6.3.21, 3.6.3.22, 3.6.3.23, 3.6.3.24, 3.6.3.25, 3.6.3.26, 3.6.3.27, 3.6.3.28, 3.6.3.29, 3.6.3.30, 3.6.3.31, 3.6.3.32, 3.6.3.33, 3.6.3.34, 3.6.3.35, 3.6.3.36, 3.6.3.37, 3.6.3.38, 3.6.3.39, 3.6.3.40, 3.6.3.41, 3.6.3.42, 3.6.3.43, 3.6.3.44, 3.6.3.46, 3.6.3.47, 3.6.3.48, 3.6.3.49, 3.6.3.50, 3.6.3.51, 3.6.3.52, 3.6.3.53, 3.6.4.1, 3.6.4.2, 3.6.4.3, 3.6.4.4, 3.6.4.5, 3.6.4.6, 3.6.4.7, 3.6.4.8, 3.6.4.9, 3.6.4.10, 3.6.4.11, 3.6.1.-
   H2O + ATP => ADP + Phosphate + H+  (cytosol)

2. ATP pyrophosphate-lyase (cyclizing), EC 4.6.1.1
   ATP => PPi + cAMP  (cytosol)

3. ATP:AMP phosphotransferase, EC 2.7.4.3
   ATP + AMP <=> 2 ADP  (cytosol)

4. AMP phosphoribohydrolase, EC 3.2.2.4
   H2O + AMP <=> ribose-5-phosphate + Adenine  (cytosol)

5. AMP:pyrophosphate phosphoribosyltransferase, EC 2.4.2.7, 2.4.2.8
   PRPP + Adenine => PPi + AMP  (cytosol)

6. Adenosine:orthophosphate ribosyltransferase, EC 2.4.2.1
   Phosphate + H+ + Adenosine <=> Adenine + Ribose 1-phosphate  (cytosol)

7. Deoxyadenosine:orthophosphate ribosyltransferase, EC 2.4.2.1, 2.4.2.4
   Phosphate + H+ + Deoxyadenosine <=> Adenine + deoxyribose-1-phosphate  (cytosol)

8. Deoxyguanosine:orthophosphate ribosyltransferase, EC 2.4.2.1, 2.4.2.4
   Phosphate + H+ + Deoxyguanosine <=> Guanine + deoxyribose-1-phosphate  (cytosol)

9. GMP:pyrophosphate phosphoribosyltransferase, EC 2.4.2.7, 2.4.2.8, 2.4.2.22
   PRPP + Guanine => PPi + GMP  (cytosol)

10. ATP:(d)GMP phosphotransferase, EC 2.7.4.8
   ATP + GMP <=> ADP + GDP  (cytosol)

11. Guanosine 5'-monophosphate phosphohydrolase, EC 3.1.3.5, 3.1.3.5
   H2O + GMP => Phosphate + H+ + Guanosine  (cytosol)

12. guanosine:orthophosphate ribosyltransferase, EC 2.4.2.1, 2.4.2.15
   Phosphate + H+ + Guanosine <=> Guanine + Ribose 1-phosphate  (cytosol)

13. Guanine aminohydrolase, EC 3.5.4.3
   H2O + H+ + Guanine => NH3 + XAN  (cytosol)

14. XMP:pyrophosphate phosphoribosyltransferase, EC 2.4.2.22, 2.4.2.8
   PRPP + XAN => PPi + XMP  (cytosol)

15. IMP:NAD+ oxidoreductase, EC 1.1.1.205
   H2O + NAD + IMP <=> NADH + H+ + XMP  (cytosol)

16. Xanthosine-5'-phosphate:ammonia ligase (AMP-forming), EC 6.3.4.1, 6.3.5.2
   ATP + NH3 + XMP <=> PPi + AMP + H+ + GMP  (cytosol)

17. Xanthosine-5'-phosphate:L-glutamine amido-ligase (AMP-forming), EC 6.3.5.2
   H2O + ATP + L-Glutamine + XMP => PPi + AMP + L-Glutamate + H+ + GMP  (cytosol)

18. Xanthosine 5'-phosphate phosphohydrolase, EC 3.1.3.5, 3.1.3.5
   H2O + XMP => Phosphate + H+ + Xanthosine  (cytosol)

19. Xanthosine:orthophosphate ribosyltransferase, EC 2.4.2.1
   Phosphate + H+ + Xanthosine <=> XAN + Ribose 1-phosphate  (cytosol)

20. inosine:orthophosphate ribosyltransferase, EC 2.4.2.1, 2.4.2.15
   Phosphate + H+ + Inosine <=> HYXN + Ribose 1-phosphate  (cytosol)

21. IMP:pyrophosphate phosphoribosyltransferase, EC 2.4.2.8
   PRPP + HYXN => PPi + IMP  (cytosol)

22. Inosine 5'-monophosphate phosphohydrolase, EC 3.1.3.5, 3.1.3.5
   H2O + IMP => Phosphate + H+ + Inosine  (cytosol)

23. IMP 1,2-hydrolase (decyclizing), EC 3.5.4.10
   H2O + IMP <=> FAICAR  (cytosol)

24. IMP:L-aspartate ligase (GDP-forming), EC 6.3.4.4
   GTP + L-Aspartate + IMP <=> Phosphate + GDP + 2 H+ + Adenylosuccinate  (cytosol)

25. N6-(1,2-Dicarboxyethyl)AMP AMP-lyase, EC 4.3.2.2
   Adenylosuccinate <=> AMP + Fumarate  (cytosol)

26. 1-(5'-Phosphoribosyl)-5-amino-4-(N-succinocarboxamide)-imidazole, EC 4.3.2.2
   SAICAR <=> Fumarate + AICAR  (cytosol)

27. 10-Formyltetrahydrofolate:5'-phosphoribosyl-5-amino-4-, EC 2.1.2.3
   10-Formyltetrahydrofolate + AICAR => Tetrahydrofolate + FAICAR  (cytosol)

28. Deoxyinosine:orthophosphate ribosyltransferase, EC 2.4.2.1, 2.4.2.4
   Phosphate + H+ + Deoxyinosine <=> HYXN + deoxyribose-1-phosphate  (cytosol)

29. Adenosine 5'-monophosphate phosphohydrolase, EC 3.1.3.5, 3.1.3.5
   H2O + AMP => Phosphate + H+ + Adenosine  (cytosol)

30. Guanosine 5'-triphosphate pyrophosphohydrolase, EC 3.6.1.8, 3.6.1.19
   H2O + GTP => PPi + GMP  (cytosol)

31. ATP:GTP 3'-pyrophosphotransferase, EC 2.7.6.5
   ATP + GTP => AMP + Guanosine 5'-triphosphate,3'-diphosphate  (cytosol)

32. Guanosine 3'-diphosphate 5'-triphosphate 5'-phosphohydrolase, EC 3.6.1.11, 3.6.1.40
   H2O + Guanosine 5'-triphosphate,3'-diphosphate => Phosphate + H+ + Guanosine 3',5'-bis(diphosphate)  (cytosol)

33. GTP:pyruvate O2-phosphotransferase, EC 2.7.1.40
   GDP + Phosphoenolpyruvate => Pyruvate + GTP  (cytosol)

34. GTP pyrophosphate-lyase (cyclizing), EC 4.6.1.1, 4.6.1.2
   GTP => PPi + cGMP  (cytosol)

35. Inosine 5'-triphosphate pyrophosphohydrolase, EC 3.6.1.8, 3.6.1.19
   H2O + ITP => PPi + IMP  (cytosol)

36. ADPribose ribophosphohydrolase, EC 3.6.1.13
   H2O + ADPribose => AMP + ribose-5-phosphate  (cytosol)

37. 5-Phosphoribosylamine:pyrophosphate phosphoribosyltransferase, EC 2.4.2.14
   H2O + L-Glutamine + PRPP => PPi + L-Glutamate + 5-Phosphoribosylamine  (cytosol)

38. 5-Phospho-D-ribosylamine:glycine ligase (ADP-forming), EC 6.3.4.13
   ATP + Glycine + 5-Phosphoribosylamine => ADP + Phosphate + H+ + GAR  (cytosol)

39. 10-Formyltetrahydrofolate:5'-phosphoribosylglycinamide, EC 2.1.2.2
   10-Formyltetrahydrofolate + GAR => H+ + Tetrahydrofolate + N-Formyl-GAR  (cytosol)

40. 5'-Phosphoribosylformylglycinamide:L-glutamine amido-ligase, EC 6.3.5.3
   H2O + ATP + L-Glutamine + N-Formyl-GAR => ADP + Phosphate + L-Glutamate + H+ + 5'-Phosphoribosylformylglycinamidine  (cytosol)

41. 2-(Formamido)-N1-(5-phosphoribosyl)acetamidine cyclo-ligase, EC 6.3.3.1
   ATP + 5'-Phosphoribosylformylglycinamidine <=> ADP + Phosphate + H+ + AIR  (cytosol)

42. APS:ATP adenylyltransferase, EC 2.7.7.53
   ATP + APS => Sulfate + H+ + AppppA  (cytosol)

43. ADP:ATP adenylyltransferase, EC 2.7.7.53
   Phosphate + H+ + AppppA => ATP + ADP  (cytosol)

44. XTP pyrophosphohydrolase, EC 3.6.1.19
   H2O + XTP => PPi + XMP  (cytosol)

45. 2'-Deoxyinosine-5'-triphosphate pyrophosphohydrolase, EC 3.6.1.19
   H2O + dITP => PPi + dIMP  (cytosol)

46. 2',3'-Cyclic AMP 3'-nucleotidohydrolase, EC 3.1.4.16
   H2O + 2',3'-Cyclic AMP => 3'-AMP  (cytosol)

47. 3'-Adenosine monophosphate phosphohydrolase, EC 3.1.3.6
   H2O + 3'-AMP => Phosphate + H+ + Adenosine  (cytosol)

48. 1-(5'-Phosphoribosyl)-5-amino-4-imidazolecarboxamide:pyrophosphate, EC 2.4.2.7
   PRPP + 5-Amino-4-imidazolecarboxyamide => PPi + AICAR  (cytosol)

49. 1-(5-Phosphoribosyl)-5-amino-4-carboxyimidazole:L-aspartate ligase, EC 6.3.2.6
   ATP + L-Aspartate + 5'-Phosphoribosyl-4-carboxy-5-aminoimidazole => ADP + Phosphate + 2 H+ + SAICAR  (cytosol)

50. 2',3'-Cyclic GMP 3'-nucleotidohydrolase, EC 3.1.4.16
   H2O + 2',3'-Cyclic GMP => Gp  (cytosol)

51. Guanosine 3'-phosphate phosphohydrolase, EC 3.1.3.6
   H2O + Gp => Phosphate + H+ + Guanosine  (cytosol)

52. 5-carboxyamino-1-(5-phospho-D-ribosyl)imidazole carboxymutase, EC 5.4.99.18
   5'-Phosphoribosyl-4-carboxy-5-aminoimidazole => H+ + 5-phosphoribosyl-5-carboxyaminoimidazole  (cytosol)

53. Ribonucleotide reductase: GDP, EC 1.17.4.1
   GDP + trdrd => H2O + dGDP + trdox  (cytosol)

54. dATP:pyruvate O2-phosphotransferase, EC 2.7.1.40
   Phosphoenolpyruvate + dGDP => Pyruvate + dGTP  (cytosol)

55. 2'-Deoxyguanosine 5'-triphosphate pyrophosphohydrolase, EC 3.6.1.19
   H2O + dGTP => PPi + dGMP  (cytosol)

56. 2'-Deoxyguanosine 5'-monophosphate phosphohydrolase, EC 3.1.3.5, 3.1.3.5
   H2O + dGMP => Phosphate + H+ + Deoxyguanosine  (cytosol)

57. dGTP triphosphohydrolase, EC 3.1.5.1
   H+ + Deoxyguanosine + Triphosphate => H2O + dGTP  (cytosol)

58. ATP:(d)GMP phosphotransferase, EC 2.7.4.12, 2.7.4.8
   ATP + dGMP <=> ADP + dGDP  (cytosol)

59. Ribonucleotide reductase: GTP, EC 1.17.4.2
   GTP + trdrd => H2O + dGTP + trdox  (cytosol)